superpathway of acetyl-CoA biosynthesis

Organism: Cucumis melo
Source: MuskmelonCyc enzyme list, placed on PMN pathways by enzyme name (computationally predicted pathway/genome database)

Steps:
[acetyl-CoA biosynthesis III (from citrate)]
1. citrate + coenzyme A + ATP => oxaloacetate + acetyl-CoA + phosphate + ADP (EC 2.3.3.8; ATP-CITRATE-PRO-S--LYASE-RXN)
   enzyme: ATP-citrate synthase, encoded by MELO3C015245.2, MELO3C011482.2, MELO3C021268.2, MELO3C010675.2, MELO3C031479.2
[pyruvate decarboxylation to acetyl CoA]
2. coenzyme A + a [pyruvate dehydrogenase E2 protein] N6-S-acetyldihydrolipoyl-L-lysine => acetyl-CoA + a [pyruvate dehydrogenase E2 protein] N6-dihydrolipoyl-L-lysine (EC 2.3.1.12; RXN0-1133)
   enzyme: lipoate acetyltransferase, encoded by MELO3C012235.2, MELO3C023666.2, MELO3C019872.2, MELO3C013081.2
   follows step 4
3. a [pyruvate dehydrogenase E2 protein] N6-dihydrolipoyl-L-lysine + NAD+ => a [pyruvate dehydrogenase E2 protein] N6-lipoyl-L-lysine + NADH + H+ (EC 1.8.1.4; RXN0-1132)
   enzyme: dihydrolipoamide dehydrogenase, encoded by MELO3C021276.2, MELO3C021247.2, MELO3C006734.2
4. pyruvate + a [pyruvate dehydrogenase E2 protein] N6-lipoyl-L-lysine + H+ => a [pyruvate dehydrogenase E2 protein] N6-S-acetyldihydrolipoyl-L-lysine + CO2 (EC 1.2.4.1; RXN0-1134)
   enzyme: pyruvate:[dihydrolipoyllysine-residue acetyltransferase]-lipoyllysine 2-oxidoreductase, encoded by MELO3C012035.2, MELO3C019789.2, MELO3C022306.2, MELO3C022343.2, MELO3C002746.2

Genes (17): MELO3C015245.2, MELO3C011482.2, MELO3C021268.2, MELO3C010675.2, MELO3C031479.2, MELO3C012235.2, MELO3C023666.2, MELO3C019872.2, MELO3C013081.2, MELO3C021276.2, MELO3C021247.2, MELO3C006734.2, MELO3C012035.2, MELO3C019789.2, MELO3C022306.2, MELO3C022343.2, MELO3C002746.2

Identifier: PWY-5173
Pathway class: Acetyl-CoA Biosynthesis
Sub-pathways: acetyl-CoA biosynthesis III (from citrate); pyruvate decarboxylation to acetyl CoA
Linked pathways: pyruvate -> Calvin-Benson-Bassham cycle -> glycolysis IV (plant cytosol)
Evidence in the reference record: curator inference

Summary (from the reference record of this pathway):
Acetyl-CoA is a central metabolite that plays important roles in many aspects of metabolism. In plant cells, there are at least four distinct acetyl-CoA pools in different subcellular compartments, the cytosol, the mitochondrion, the plastid, and the microbody. Each pool is used in the biosynthesis of distinct metabolites in the corresponding subcellular location. The cytosolic acetyl-CoAs are substrates for the synthesis of many secondary metabolites including flavonoids and terpenoids, and very long chain fatty acids which are themselves substrates for storage lipids and cuticle waxes. The mitochondrial acetyl-CoAs feed into the TCA cycle for the generation of energy and reducing power. The plastid acetyl-CoAs serve as precursors of de novo fatty acid biosynthesis. In the glyoxysome, acetyl-CoAs generated from the breakdown of storage lipids are converted to carbohydrates via the glyoxylate cycle and gluconeogenesis. Research advances in the recent years have addressed questions concerning where the individual acetyl-CoA pools are made from, especially for the mitochondrial, plastid and cytosolic pools. In the mitochondrion and plastid, acetyl-CoA is derived from pyruvate by pyruvate dehydrogenase complex composed of three enzyme activities, pyruvate dehydrogenase, dihydrolipoyl acetyltransferase, and dihydrolipoyl dehydrogenase. Pyruvate is generated from glycolysis in the cytosol which then enters the mitochondrion. In the plastid, pyruvate is generated from the Calvin cycle. Plants have two forms of pyruvate dehydrogenase complex, one in the plastid and the other in the mitochondrion. The two complexes differ in many aspects of enzyme characteristics and regulations. In the cytosol, acetyl-CoA is generated from citrate, which itself is derived from the TCA cycle and exported out of the mitochondrion. The conversion of citrate to acetyl-CoA is catalyzed by citrate-ATP lyase. This enzyme activity has only been detected in plants and vertebrates.
